Vitamin B6 metabolism in Pandoraea commovens
Subsystem of 2508289.5 (emmamglass/ProbioticsAndWomensHealth), a genome-scale metabolic model of Pandoraea commovens. It holds 14 reactions and 16 genes.
The model file names no subsystems; reactions are grouped by the subsystem or pathway that their identifiers have in BiGG, VMH, KEGG or MetaCyc, so a group may be only a fragment of its pathway.
Identifiers like bur:Bcep18194_B2855 are KEGG genes, often of other species, which seem to stand in for this genome's matching genes.

1. PYRIDOXINE-4-DEHYDROGENASE-RXN, EC 1.1.1.65
   Pyridoxol + NADP <-> Pyridoxal + NADPH + H+  (cytosol)
   Genes: bur:Bcep18194_B2855 or aef:GEV26_01240

2. Rxnbwi-11.D, EC 2.7.1.35
   ATP + Pyridoxal <-> ADP + Pyridoxal phosphate + H+  (cytosol)
   Genes: pspu:NA29_18225

3. O-Phospho-4-hydroxy-L-threonine phospho-lyase (adding water), EC 4.2.3.1
   4-(Phosphonooxy)-threonine + H2O -> 4-Hydroxy-L-threonine + Phosphate  (cytosol)
   Genes: pspu:NA29_17630 or camp:CFT03427_1061 or tsl:A3L11_05310 or pspu:NA29_06810

4. NAD-dependent threonine 4-phosphate dehydrogenase, EC 1.1.1.262
   NAD + 4-(Phosphonooxy)-threonine <-> 2-Amino-3-oxo-4-phosphonooxybutyrate + NADH + H+  (cytosol)
   Genes: pox:MB84_01125 or rhk:Kim5_PC00514 or rhj:HZY79_12550

5. rxn05116
   H+ + 2-Amino-3-oxo-4-phosphonooxybutyrate -> 3-Amino-2-oxopropyl phosphate + CO2  (cytosol)
   Genes: pox:MB84_01125 or rhk:Kim5_PC00514 or rhj:HZY79_12550

6. pyridoxine 5'-phosphate synthase, EC 2.6.99.2
   3-Amino-2-oxopropyl phosphate + 1-deoxy-D-xylulose5-phosphate -> Pyridoxine phosphate + 2 H2O + Phosphate + H+  (cytosol)
   Genes: pspu:NA29_24980 or ctt:CtCNB1_0984

7. 1.4.3.5 (Plastidal)
   O2 + Pyridoxine phosphate -> Pyridoxal phosphate + H2O2  (cytosol)
   Genes: pdu:PDUR_10235 or pspu:NA29_10120

8. 2.7.1.35 (Plastidal), EC 2.7.1.-
   ATP + Pyridoxol <-> ADP + H+ + Pyridoxine phosphate  (cytosol)
   Genes: pspu:NA29_18225

9. O-Phospho-4-hydroxy-L-threonine:2-oxoglutarate aminotransferase, EC 2.6.1.52
   4-(Phosphonooxy)-threonine + 2-Oxoglutarate <-> 2-Oxo-3-hydroxy-4-phosphobutanoate + L-Glutamate  (cytosol)
   Genes: pspu:NA29_21960

10. Pyridoxine:oxygen oxidoreductase (deaminating), EC 1.1.3.12, 1.4.3.5
   O2 + Pyridoxol -> H2O2 + Pyridoxal  (cytosol)
   Genes: pdu:PDUR_10235 or pspu:NA29_10120

11. Pyridoxamine:oxygen oxidoreductase (deaminating), EC 1.4.3.5
   PM + H2O + O2 -> NH3 + H2O2 + Pyridoxal  (cytosol)
   Genes: pdu:PDUR_10235 or pspu:NA29_10120

12. 2.7.1.35 (Plastidal)
   ATP + PM <-> ADP + H+ + Pyridoxamine phosphate  (cytosol)
   Genes: pspu:NA29_18225

13. 1.4.3.5 (Plastidal)
   Pyridoxamine phosphate + H2O + O2 -> NH3 + Pyridoxal phosphate + H2O2  (cytosol)
   Genes: pdu:PDUR_10235 or pspu:NA29_10120

14. 3-Hydroxy-2-methylpyridine-4,5-dicarboxylate 4-carboxy-lyase, EC 4.1.1.51
   3-Hydroxy-2-methylpyridine-4,5-dicarboxylate + H+ <-> 3-Hydroxy-2-methylpyridine-5-carboxylate + CO2  (cytosol)
   Genes: mesp:C1M53_04610